A KEGG organism pathway
Organism: Algimonas porphyrae (Prokaryotes > Bacteria > Alphaproteobacteria > Algimonas)
Projected from a reference pathway through KEGG orthologs, so not all of it need apply to this organism.
Only part of this genome's gene assignments is listed here.

Reactions
D-Glucose 1-phosphate => UDP-glucose. UTP + D-Glucose 1-phosphate <=> Diphosphate + UDP-glucose (R00289, EC 2.7.7.9). Catalysed by UTP--glucose-1-phosphate uridylyltransferase: galU (AB6B39_05860).
D-Ribulose 5-phosphate <=> D-Xylulose 5-phosphate (R01529, EC 5.1.3.1). Catalysed by ribulose-phosphate 3-epimerase: rpe (AB6B39_00620).

This pathway is Pentose and glucuronate interconversions - Algimonas porphyrae.
KEGG pathway apop00040
Class: Metabolism > Carbohydrate metabolism
